(S)-allantoin degradation in Hevea brasiliensis

Class: Nitrogen metabolism. Proteins placed by automatic annotation (unreviewed entries).

Sub-pathway: allantoate from (S)-allantoin
Step 1 of 1: allantoinase (EC 3.5.2.5). Genes: GH714_016943 (A0A6A6LT85), GH714_017093 (A0A6A6LTG6)
  (S)-allantoin + H2O = allantoate + H(+) [RHEA:17029]
